Galactose metabolism in Fusarium verticillioides 7600

Class: Carbohydrate metabolism. Proteins placed by automatic annotation (unreviewed entries).

Member: galactokinase (EC 2.7.1.6). Genes: FVEG_10271 (W7MJH1)
  alpha-D-galactose + ATP = alpha-D-galactose 1-phosphate + ADP + H(+) [RHEA:13553]
Member: UDP-glucose--hexose-1-phosphate uridylyltransferase (EC 2.7.7.12). Genes: FVEG_06816 (W7MNN8)
  alpha-D-galactose 1-phosphate + UDP-alpha-D-glucose = alpha-D-glucose 1-phosphate + UDP-alpha-D-galactose [RHEA:13989]
Member: UDP-glucose 4-epimerase (EC 5.1.3.2). Genes: FVEG_06791 (W7M3T5)
  UDP-alpha-D-glucose = UDP-alpha-D-galactose [RHEA:22168]
